Organism: Cenchrus purpureus
Source: MapMan bin assignment (PLAZA 5.0)

Metal cation transporter (6):
GWHGAORA008204 GWHGAORA022689 GWHGAORA061876 GWHGAORA061921 GWHGAORA064660 GWHGAORA064661

Metal cation transporter (2):
GWHGAORA017725, GWHGAORA053984

Iron cation transporter (9):
GWHGAORA060010, GWHGAORA022055, GWHGAORA063720, GWHGAORA020796, GWHGAORA022049, GWHGAORA062473, GWHGAORA042825, GWHGAORA065084, GWHGAORA011338

MapMan bin: Solute transport > carrier-mediated transport > VIT family
Identifier: 24.2.12
Parent bin: Solute transport > carrier-mediated transport
Child terms with annotated genes: Solute transport > carrier-mediated transport > VIT family > metal cation transporter (VIT) (6); Solute transport > carrier-mediated transport > VIT family > metal cation transporter (MEB) (2); Solute transport > carrier-mediated transport > VIT family > iron cation transporter (VTL) (9)
